Organism: Leeuwenhoekiella nanhaiensis. Proteins placed by automatic annotation (unreviewed entries).

Sub-pathway: L-histidine from 5-phospho-alpha-D-ribose 1-diphosphate
Step 1 of 9: ATP phosphoribosyltransferase (EC 2.4.2.17). Genes: hisG (CJ305_03955, A0A2G1VTL4)
  1-(5-phospho-beta-D-ribosyl)-ATP + diphosphate = 5-phospho-alpha-D-ribose 1-diphosphate + ATP [RHEA:18473]
Step 3 of 9: phosphoribosyl-AMP cyclohydrolase (EC 3.5.4.19); phosphoribosyl-ATP diphosphatase (EC 3.6.1.31). Genes: hisI (CJ305_03995, A0A2G1VTP9)
  1-(5-phospho-beta-D-ribosyl)-5'-AMP + H2O = 1-(5-phospho-beta-D-ribosyl)-5-[(5-phospho-beta-D-ribosylamino)methylideneamino]imidazole-4-carboxamide [RHEA:20049]
  1-(5-phospho-beta-D-ribosyl)-ATP + H2O = 1-(5-phospho-beta-D-ribosyl)-5'-AMP + diphosphate + H(+) [RHEA:22828]
Step 4 of 9: 1-(5-phosphoribosyl)-5-[(5-phosphoribosylamino)methylideneamino]imidazole-4-carboxamide isomerase (EC 5.3.1.16). Genes: hisA (CJ305_03985, A0A2G1VTM1)
  1-(5-phospho-beta-D-ribosyl)-5-[(5-phospho-beta-D-ribosylamino)methylideneamino]imidazole-4-carboxamide = 5-[(5-phospho-1-deoxy-D-ribulos-1-ylimino)methylamino]-1-(5-phospho-beta-D-ribosyl)imidazole-4-carboxamide [RHEA:15469]
Step 5 of 9: imidazole glycerol-phosphate synthase (EC 4.3.2.10). Genes: hisF (CJ305_03990, A0A2G1VTQ8)
  5-[(5-phospho-1-deoxy-D-ribulos-1-ylimino)methylamino]-1-(5-phospho-beta-D-ribosyl)imidazole-4-carboxamide + L-glutamine = D-erythro-1-(imidazol-4-yl)glycerol 3-phosphate + 5-amino-1-(5-phospho-beta-D-ribosyl)imidazole-4-carboxamide + L-glutamate + H(+) [RHEA:24793]
Step 5 of 9: imidazole glycerol-phosphate synthase (EC 4.3.2.10); glutaminase (EC 3.5.1.2). Genes: hisH (CJ305_03975, A0A2G1VTR6)
  5-[(5-phospho-1-deoxy-D-ribulos-1-ylimino)methylamino]-1-(5-phospho-beta-D-ribosyl)imidazole-4-carboxamide + L-glutamine = D-erythro-1-(imidazol-4-yl)glycerol 3-phosphate + 5-amino-1-(5-phospho-beta-D-ribosyl)imidazole-4-carboxamide + L-glutamate + H(+) [RHEA:24793]
  L-glutamine + H2O = L-glutamate + NH4(+) [RHEA:15889]
Step 6 of 9: imidazoleglycerol-phosphate dehydratase (EC 4.2.1.19); histidinol-phosphatase (EC 3.1.3.15). Genes: hisB (CJ305_03970, A0A2G1VU52)
  D-erythro-1-(imidazol-4-yl)glycerol 3-phosphate = 3-(imidazol-4-yl)-2-oxopropyl phosphate + H2O [RHEA:11040]
  L-histidinol phosphate + H2O = L-histidinol + phosphate [RHEA:14465]
Step 7 of 9: histidinol-phosphate transaminase (EC 2.6.1.9). Genes: hisC (CJ305_03965, A0A2G1VUK1)
  L-histidinol phosphate + 2-oxoglutarate = 3-(imidazol-4-yl)-2-oxopropyl phosphate + L-glutamate [RHEA:23744]
Step 9 of 9: histidinol dehydrogenase (EC 1.1.1.23). Genes: hisD (CJ305_03960, A0A2G1VTL6)
  L-histidinol + 2 NAD(+) + H2O = L-histidine + 2 NADH + 3 H(+) [RHEA:20641]

Pathway: L-histidine biosynthesis (amino-acid biosynthesis) in Leeuwenhoekiella nanhaiensis.
